Glyoxylate and dicarboxylate metabolism - Kaistella sp. 97-N-M2
KEGG pathway kaq00630
Organism: Kaistella sp. 97-N-M2 (Prokaryotes > Bacteria > Bacteroidota > Kaistella)
The steps and any description are KEGG's general ones. This genome's genes are matched to them by orthology.
Only part of this genome's gene assignments is listed here.
Class: Metabolism > Carbohydrate metabolism

## Glyoxylate cycle (module M00012, partly present)
(1) Acetyl-CoA + Oxaloacetate <=> Citrate. Citrate + CoA <=> Acetyl-CoA + H2O + Oxaloacetate (R00351, EC 2.3.3.1). Catalysed by citrate synthase: L0B70_03605.
(2) Citrate <=> cis-Aconitate. Citrate <=> cis-Aconitate + H2O (R01325, EC 4.2.1.3). Catalysed by aconitate hydratase: L0B70_06625.
(3) cis-Aconitate <=> Isocitrate. Isocitrate <=> cis-Aconitate + H2O (R01900, EC 4.2.1.3). Catalysed by aconitate hydratase: L0B70_06625.
(4) Isocitrate => Glyoxylate. Reaction R00479.
(5) Acetyl-CoA + Glyoxylate => (S)-Malate. Reaction R00472 or R00473 then R10612.
(6) (S)-Malate <=> Oxaloacetate. (S)-Malate + NAD+ <=> Oxaloacetate + NADH + H+ (R00342, EC 1.1.1.37). Catalysed by malate dehydrogenase: L0B70_02765.

## Propanoyl-CoA metabolism, propanoyl-CoA => succinyl-CoA (module M00741, partly present)
(1) Propanoyl-CoA => (S)-Methylmalonyl-CoA. Reaction R01859.
(2) (S)-Methylmalonyl-CoA => (R)-Methylmalonyl-CoA. (R)-Methylmalonyl-CoA <=> (S)-Methylmalonyl-CoA (R02765, EC 5.1.99.1). Catalysed by methylmalonyl-CoA/ethylmalonyl-CoA epimerase: mce (L0B70_01515).
(3) (R)-Methylmalonyl-CoA <=> Succinyl-CoA (R00833, EC 5.4.99.2). Catalysed by methylmalonyl-CoA mutase: scpA (L0B70_06130).

## Further reactions
* Acetyl-CoA => Acetoacetyl-CoA. 2 Acetyl-CoA <=> CoA + Acetoacetyl-CoA (R00238, EC 2.3.1.9). Catalysed by acetyl-CoA C-acetyltransferase: L0B70_11500.
* (2S)-Ethylmalonyl-CoA <=> (2R)-Ethylmalonyl-CoA (R09979, EC 5.1.99.1). Catalysed by methylmalonyl-CoA/ethylmalonyl-CoA epimerase: mce.
* Glycine => Ammonia. Glycine + Tetrahydrofolate + NAD+ <=> 5,10-Methylenetetrahydrofolate + Ammonia + CO2 + NADH + H+ (R01221, EC 1.4.1.27). Catalysed by glycine cleavage system P protein (glycine dehydrogenase): gcvP (L0B70_11590); dihydrolipoyl dehydrogenase: lpdA (L0B70_01085), lpdA (L0B70_11840); glycine cleavage system T protein (aminomethyltransferase): gcvT (L0B70_09300); glycine cleavage system H protein: gcvH (L0B70_02650).
* Acetate => Acetyl-CoA. ATP + Acetate + CoA <=> AMP + Diphosphate + Acetyl-CoA (R00235, EC 6.2.1.1). Catalysed by acetyl-CoA synthetase: acs (L0B70_11710).

## Modules complete in this genome
* Glycine cleavage system (M00621)
